Lipopolysaccharide biosynthesis in Paramagnetospirillum caucaseum

Class: Bacterial outer membrane biogenesis. Proteins placed by automatic annotation (unreviewed entries).

Member: 3-deoxy-8-phosphooctulonate synthase (EC 2.5.1.55). Genes: kdsA (H261_16261, M3A7V7)
  D-arabinose 5-phosphate + phosphoenolpyruvate + H2O = 3-deoxy-alpha-D-manno-2-octulosonate-8-phosphate + phosphate [RHEA:14053]
